Organism: Rattus norvegicus (translated from human by orthology)
Evidence: text mining, prediction, high-throughput screens or automatic expansion of pathway diagrams; not curated as such by hand

Text-mined or predicted regulation:
Transcription factors without a cited paper, each regulates transcription of [this gene product]: Brf2 [ReMap, DoRothEA confidence D]; E2f4, Ets1, Tfap2c [PAZAR, DoRothEA confidence D]; Yy1 [ENCODE-proximal]

Target: A0A8I6AP63
Identifier: A0A8I6AP63